Glycolysis / Gluconeogenesis in Bacillus shacheensis HNA 14
Subsystem of EMBL GEMs Bacillus shacheensis HNA 14, a genome-scale metabolic model of Bacillus shacheensis HNA 14. It holds 21 reactions and 30 genes.
The model file names no subsystems; reactions are grouped by the subsystem or pathway that their identifiers have in BiGG, VMH, KEGG or MetaCyc, so a group may be only a fragment of its pathway.

1. Alcohol dehydrogenase (ethanol, NADP), EC 1.1.1.1, 1.1.1.184, 1.1.1.2
   Ethanol + NADP+ <-> Acetaldehyde + H+ + NADPH  (cytosol)
   Genes: WP_059104315.1 or WP_059105732.1

2. Enolase, EC 4.2.1.11
   D-Glycerate 2-phosphate <-> H2O + Phosphoenolpyruvate  (cytosol)
   Genes: WP_059103322.1

3. Pyruvate kinase, EC 2.7.1.40
   ADP + H+ + Phosphoenolpyruvate -> ATP + Pyruvate  (cytosol)
   Genes: WP_059103818.1

4. L-lactate dehydrogenase, EC 1.1.1.27
   L-Lactate + NAD+ <-> H+ + NADH + Pyruvate  (cytosol)
   Genes: WP_059104283.1

5. Pyruvate dehydrogenase, EC 2.3.1.12
   CoA + NAD+ + Pyruvate -> Acetyl-CoA + CO2 + NADH  (cytosol)
   Genes: (WP_059104971.1 and WP_059104972.1 and WP_059104973.1) or (WP_059104971.1 and WP_059104972.1 and WP_059104973.1 and WP_059105015.1)

6. Glycine-cleavage complex, EC 1.8.1.4
   NAD+ + Dihydrolipolprotein -> H+ + NADH + Lipoylprotein  (cytosol)
   Genes: WP_059103041.1 or WP_059104973.1

7. Phosphoglycerate mutase, EC 5.4.2.12
   D-Glycerate 2-phosphate <-> 3-Phospho-D-glycerate  (cytosol)
   Genes: WP_059104289.1 or WP_059105810.1

8. Fructose-bisphosphate aldolase, EC 4.1.2.13
   D-Fructose 1,6-bisphosphate <-> Dihydroxyacetone phosphate + Glyceraldehyde 3-phosphate  (cytosol)
   Genes: WP_059104161.1

9. Triose-phosphate isomerase, EC 5.3.1.1
   Dihydroxyacetone phosphate <-> Glyceraldehyde 3-phosphate  (cytosol)
   Genes: WP_059103324.1

10. Glyceraldehyde-3-phosphate dehydrogenase, EC 1.2.1.59
   Glyceraldehyde 3-phosphate + NAD+ + Phosphate <-> 3-Phospho-D-glyceroyl phosphate + H+ + NADH  (cytosol)
   Genes: WP_059103326.1

11. Glyceraldehyde-3-phosphate dehydrogenase (NAD(P)+) (phosphorylating), EC 1.2.1.59
   3-Phospho-D-glyceroyl phosphate + H+ + NADPH -> Glyceraldehyde 3-phosphate + NADP+ + Phosphate  (cytosol)
   Genes: WP_059103830.1

12. Fructose-bisphosphatase, EC 3.1.3.11
   D-Fructose 1,6-bisphosphate + H2O -> D-Fructose 6-phosphate + Phosphate  (cytosol)
   Genes: WP_059104158.1

13. Phosphofructokinase, EC 2.7.1.11
   ATP + D-Fructose 6-phosphate -> ADP + D-Fructose 1,6-bisphosphate + H+  (cytosol)
   Genes: WP_059104032.1

14. Glucose-6-phosphate isomerase, EC 5.3.1.9
   D-Glucose 6-phosphate <-> D-Fructose 6-phosphate  (cytosol)
   Genes: WP_059103681.1

15. Glucose-6-phosphate phosphatase, EC 3.1.3.9
   D-Glucose 6-phosphate + H2O -> D-Glucose + Phosphate  (cytosol)
   Genes: WP_059105011.1

16. Hexokinase (D-glucose:ATP), EC 2.7.1.2
   ATP + D-Glucose -> ADP + D-Glucose 6-phosphate + H+  (cytosol)
   Genes: WP_059102889.1 or WP_059104495.1 or WP_059105696.1

17. 1,4-alpha-glucan branching enzyme (glycogen -> bglycogen), EC 2.4.1.18
   Glycogen -> Branching glycogen  (cytosol)
   Genes: WP_059103907.1

18. Glycogen debranching enzyme (bglycogen -> glycogen), EC 2.4.1.18
   Branching glycogen -> Glycogen  (cytosol)

19. Glycogen phosphorylase
   Glycogen + Phosphate -> D-Glucose 1-phosphate  (cytosol)
   Genes: WP_059103907.1 or WP_082676365.1

20. Glucose-1-phosphate adenylyltransferase, EC 2.7.7.27
   ATP + D-Glucose 1-phosphate + H+ -> ADPglucose + Diphosphate  (cytosol)
   Genes: WP_059103908.1 or WP_059103909.1 or WP_059106094.1

21. Glycogen synthase (ADPGlc), EC 2.4.1.21
   ADPglucose -> ADP + Glycogen + H+  (cytosol)
   Genes: WP_059103910.1 or WP_059105136.1

Genes: WP_059104315.1, WP_059105732.1, WP_059103322.1, WP_059104161.1, WP_059104158.1, WP_059105011.1, WP_059103326.1, WP_059103830.1, WP_059103041.1, WP_059104973.1, WP_059103907.1, WP_082676365.1, WP_059103910.1, WP_059105136.1, WP_059103908.1, WP_059103909.1, WP_059106094.1, WP_059102889.1, WP_059104495.1, WP_059105696.1, WP_059104283.1, WP_059104971.1, WP_059104972.1, WP_059105015.1, WP_059104032.1, WP_059103681.1, WP_059104289.1, WP_059105810.1, WP_059103818.1, WP_059103324.1